A KEGG organism pathway
Organism: Aminobacter sp. MSH1 (Prokaryotes > Bacteria > Alphaproteobacteria > Aminobacter)
The steps and any description are KEGG's general ones. This genome's genes are matched to them by orthology.

Reactions:
2,5-Dichloro-carboxymethylenebut-2-en-4-olide => 2,5-Dichloro-4-oxohex-2-enedioate. 2,5-Dichloro-carboxymethylenebut-2-en-4-olide + H2O <=> 2,5-Dichloro-4-oxohex-2-enedioate (R06835, EC 3.1.1.45). Catalysed by carboxymethylenebutenolidase: clcD (CO731_02815).
Chloroacetic acid => Glycolate. Chloroacetic acid + H2O <=> Glycolate + Hydrochloric acid (R05287, EC 3.8.1.2). Catalysed by 2-haloacid dehalogenase: hdl_IVa (CO731_04433).
cis-2-Chloro-4-carboxymethylenebut-2-en-1,4-olide => 2-Chloromaleylacetate. cis-2-Chloro-4-carboxymethylenebut-2-en-1,4-olide + H2O <=> 2-Chloromaleylacetate (R05511, EC 3.1.1.45). Catalysed by carboxymethylenebutenolidase: clcD.
trans-4-Carboxymethylenebut-2-en-4-olide => 2-Maleylacetate. trans-4-Carboxymethylenebut-2-en-4-olide + H2O <=> 2-Maleylacetate (R06838, EC 3.1.1.45). Catalysed by carboxymethylenebutenolidase: clcD.
4-Chlorocatechol => 3-Chloro-cis,cis-muconate. 4-Chlorocatechol + Oxygen <=> 3-Chloro-cis,cis-muconate (R04258, EC 1.13.11.1). Catalysed by catechol 1,2-dioxygenase: catA2 (CO731_00670).
cis-4-Carboxymethylenebut-2-en-4-olide => 2-Maleylacetate. cis-4-Carboxymethylenebut-2-en-4-olide + H2O <=> 2-Maleylacetate (R03893, EC 3.1.1.45). Catalysed by carboxymethylenebutenolidase: clcD.
3-Chloro-cis,cis-muconate => Protoanemonin. 3-Chloro-cis,cis-muconate <=> Protoanemonin + Hydrochloric acid + CO2 (R05390, EC 5.5.1.1). Catalysed by muconate cycloisomerase: catB_1 (CO731_00672), catB_2 (CO731_02650), catB_3 (CO731_05395).
Protoanemonin => cis-Acetylacrylate. Protoanemonin + H2O <=> cis-Acetylacrylate (R05510, EC 3.1.1.45). Catalysed by carboxymethylenebutenolidase: clcD.
4-Chlorocatechol => 5-Chloro-2-hydroxymuconic semialdehyde. 4-Chlorocatechol + Oxygen <=> 5-Chloro-2-hydroxymuconic semialdehyde (R05406, EC 1.13.11.2). Catalysed by catechol 2,3-dioxygenase: catE (CO731_03059).
Tetrachlorocatechol => Tetrachloro-cis,cis-muconate. Tetrachlorocatechol + Oxygen <=> Tetrachloro-cis,cis-muconate (R09134, EC 1.13.11.1). Catalysed by catechol 1,2-dioxygenase: catA2.
2,3,5-Trichlorodienelactone => 2,3,5-Trichloromaleylacetate. 2,3,5-Trichlorodienelactone + H2O <=> 2,3,5-Trichloromaleylacetate (R09136, EC 3.1.1.45). Catalysed by carboxymethylenebutenolidase: clcD.

This pathway is Chlorocyclohexane and chlorobenzene degradation - Aminobacter sp. MSH1.
KEGG pathway amih00361
Class: Metabolism > Xenobiotics biodegradation and metabolism
